Adam23
Organism: Mus musculus (translated from human by orthology)
Identifier: Q9R1V7
Protein name: Disintegrin and metalloproteinase domain-containing protein 23

Regulation collected from pathway and interaction resources:
- Lgi3 (Leucine-rich repeat LGI family member 3) acts on Adam23 [connectomeDB2020; PMID 20220021, 22405860]
- Lgi4 (Leucine-rich repeat LGI family member 4) acts on Adam23 [connectomeDB2020; PMID 18974846, 20220021]
- Itga5 (Integrin alpha-5) acts on Adam23 [HPMR; PMID 10749942]
- Itgb3 (Integrin beta-3) acts on Adam23 [HPMR; PMID 10749942]
- Lgi1 (Leucine-rich glioma-inactivated protein 1) acts on Adam23 [connectomeDB2020; PMID 18974846]
- Lgi2 (Leucine-rich repeat LGI family member 2) acts on Adam23 [connectomeDB2020; PMID 21829378]
- Ar (Androgen receptor) regulates transcription of Adam23 [HTRIdb; PMID 20610535]
- Foxp3 (Forkhead box protein P3) regulates transcription of Adam23 [HTRIdb; PMID 20554955]
- Sp1 induces transcription of Adam23 [TRRUST, DoRothEA confidence D; PMID 20851106]
- Binding partners, no direction known: Prnp [HPRD, InnateDB, SPIKE; PMID 15146195, 19477226, 16713569]